# Base excision repair - Salinivibrio costicola
KEGG pathway scot03410
Organism: Salinivibrio costicola (Prokaryotes > Bacteria > other Gammaproteobacteria > Salinivibrio)
Derived from the reference map by orthology, which does not show that the pathway is active here.
Class: Genetic Information Processing > Replication and repair

## Genes
  nth (HBA18_09555): endonuclease III [K10773; EC 3.2.2.-, 4.2.99.18]
  ung (HBA18_02770): uracil-DNA glycosylase [K03648; EC 3.2.2.27]
  mutY (HBA18_02645): A/G-specific adenine glycosylase [K03575; EC 3.2.2.31]
  mutM (HBA18_00795): bifunctional DNA-formamidopyrimidine glycosylase/DNA-(apurinic or apyrimidinic site) lyase [K10563; EC 3.2.2.23, 4.2.99.18]
  xthA (HBA18_04495): exodeoxyribonuclease III [K01142; EC 3.1.11.2]
  polA (HBA18_12950): DNA polymerase I [K02335; EC 2.7.7.7]
  recJ (HBA18_11345): single-stranded-DNA-specific exonuclease RecJ [K07462; EC 3.1.-.-]
  ligA (HBA18_04035): NAD-dependent DNA ligase LigA [K01972; EC 6.5.1.2]
